L-valine biosynthesis in Microvirga brassicacearum

Class: Amino-acid biosynthesis. Proteins placed by automatic annotation (unreviewed entries).

Sub-pathway: L-valine from pyruvate
Step 1 of 4: acetolactate synthase (EC 2.2.1.6). Genes: ilvN (FEZ63_11155, A0A5N3PB56), FEZ63_11165 (A0A5N3PB64)
  2 pyruvate + H(+) = (2S)-2-acetolactate + CO2 [RHEA:25249]
Step 2 of 4: ketol-acid reductoisomerase (NADP(+)) (EC 1.1.1.86); ketol-acid reductoisomerase [NAD(P)(+)] (EC 1.1.1.383). Genes: ilvC (FEZ63_11145, A0A5N3PBB2)
  (2R)-2,3-dihydroxy-3-methylbutanoate + NADP(+) = (2S)-2-acetolactate + NADPH + H(+) [RHEA:22068]
  (2R,3R)-2,3-dihydroxy-3-methylpentanoate + NADP(+) = (S)-2-ethyl-2-hydroxy-3-oxobutanoate + NADPH + H(+) [RHEA:13493]
Step 3 of 4: dihydroxy-acid dehydratase (EC 4.2.1.9). Genes: ilvD (FEZ63_18840, A0A5N3P6M3)
  (2R)-2,3-dihydroxy-3-methylbutanoate = 3-methyl-2-oxobutanoate + H2O [RHEA:24809]
  (2R,3R)-2,3-dihydroxy-3-methylpentanoate = (S)-3-methyl-2-oxopentanoate + H2O [RHEA:27694]
Step 4 of 4: branched-chain-amino-acid transaminase (EC 2.6.1.42). Genes: ilvE (FEZ63_13145, A0A5N3PA66)
  L-isoleucine + 2-oxoglutarate = (S)-3-methyl-2-oxopentanoate + L-glutamate [RHEA:24801]
  L-valine + 2-oxoglutarate = 3-methyl-2-oxobutanoate + L-glutamate [RHEA:24813]
  L-leucine + 2-oxoglutarate = 4-methyl-2-oxopentanoate + L-glutamate [RHEA:18321]
